MapMan bin: Protein translocation > nucleus > nucleocytoplasmic transport > cargo receptor activities > import karyopherin (IMB1)
Species: Cardamine hirsuta
Database: MapMan bin assignment (PLAZA 5.0)
Identifier: 23.5.1.2.2
Parent bin: Protein translocation > nucleus > nucleocytoplasmic transport > cargo receptor activities

Genes assigned to this bin (2):
- CARHR083280
- CARHR266610
